Cysteine and methionine metabolism in Drosophila willistoni
Subsystem of Path2Models BMID000000141541, a genome-scale metabolic model of Drosophila willistoni. It holds 27 reactions and 22 genes.
The model assigns no subsystems; reactions are grouped by the KEGG pathway of their KEGG reaction, so a group may be only a fragment of its pathway. Arrows are two-way because the pipeline did not curate directions.

reaction | equation | compartment | EC | gene rule | PMID
MNXR1363_i: L-serine hydro-lyase (adding homocysteine; L-cystathionine-forming) | H2O + L-cystathionine dizwitterion <-> homocysteine zwitterion + L-serine | intracellular | 4.2.1.22 | LOC6648424 [Dwil_GK25034] | -
MNXR578_i: S-Adenosyl-L-homocysteine hydrolase | S-adenosyl-L-homocysteine + H2O <-> homocysteine zwitterion + adenosine | intracellular | 3.3.1.1 | AhcyL1 [Dwil_GK12540] or AhcyL2 [Dwil_GK13850] or Ahcy [Dwil_GK19859] | -
MNXR2929_i: S-Adenosyl-L-methionine:L-homocysteine S-methyltransferase | H(+) + S-adenosyl-L-homocysteine + L-methionine zwitterion <-> homocysteine zwitterion + S-adenosyl-L-methionine | intracellular | 2.1.1.-, 2.1.1.10 | LOC6644154 [Dwil_GK24684] | -
MNXR484_i: S-adenosyl-L-methionine carboxy-lyase [(5-deoxy-5-adenosyl)(3-aminopropyl)methylsulfonium-forming] | H(+) + S-adenosyl-L-methionine <-> CO(2) + S-adenosylmethioninaminium | intracellular | 4.1.1.50 | Dwil_GK19329 or Dwil_GK24062 | -
MNXR4892_i: S-adenosylmethioninamine:putrescine 3-aminopropyltransferase | H(+) + spermidine(3+) + 5'-S-methyl-5'-thioadenosine <-> putrescine + S-adenosylmethioninaminium | intracellular | 2.5.1.16 | SpdS [Dwil_GK10845] | -
MNXR4895_i: S-adenosylmethioninamine:spermidine 3-aminopropyltransferase | H(+) + 5'-S-methyl-5'-thioadenosine + spermine(4+) <-> spermidine(3+) + S-adenosylmethioninaminium | intracellular | 2.5.1.16, 2.5.1.22 | Sms [Dwil_GK12827] or SpdS [Dwil_GK10845] | -
MNXR3487_i: ATP:L-methionine S-adenosyltransferase | H2O + ATP + L-methionine zwitterion <-> diphosphate(3-) + S-adenosyl-L-methionine + phosphate | intracellular | 2.5.1.6 | Sam-S [Dwil_GK24606] | -
MNXR3495_i: 5-Methyltetrahydrofolate:L-homocysteine S-methyltransferase | L-methionine zwitterion + (6S)-5,6,7,8-tetrahydrofolate <-> homocysteine zwitterion + 5-methyltetrahydrofolate(2-) | intracellular | 2.1.1.13, 2.1.1.14 | LOC6644154 [Dwil_GK24684] | -
MNXR949_i: Trimethylaminoacetate:L-homosysteine S-methyltransferase | homocysteine zwitterion + betaine <-> N,N-dimethylglycine zwitterion + L-methionine zwitterion | intracellular | 2.1.1.5 | LOC6644154 [Dwil_GK24684] | -
MNXR32571_i: R07396 | 4-methylthio-2-oxobutanoate + L-glutamate <-> 2-oxoglutarate + L-methionine zwitterion | intracellular | 2.6.1.2, 2.6.1.42, 2.6.1.5, 2.6.1.57, 2.6.1.6, 2.6.1.73 | Tat [Dwil_GK20156] | -
MNXR31786_i: L-cysteate:2-oxoglutarate aminotransferase | 2-oxoglutarate + L-cysteate(1-) <-> 3-sulfonatopyruvate(2-) + L-glutamate | intracellular | 2.6.1.1 | Got1 [Dwil_GK21961] or Got2 [Dwil_GK24813] | -
MNXR54915_i: 3-sulfino-L-alanine:2-oxoglutarate aminotransferase | 2-oxoglutarate + 3-sulfino-L-alanine <-> 3-sulfinyl-pyruvate + L-glutamate | intracellular | 2.6.1.-, 2.6.1.1 | Got1 [Dwil_GK21961] or Got2 [Dwil_GK24813] | -
MNXR30967_i: L-Cysteine:2-oxoglutarate aminotransferase | 2-oxoglutarate + L-cysteine zwitterion <-> 3-mercaptopyruvate + L-glutamate | intracellular | 2.6.1.1, 2.6.1.3 | Got1 [Dwil_GK21961] or Got2 [Dwil_GK24813] | -
MNXR1357_i: L-cysteine:2-oxoglutarate aminotransferase | 2-oxoglutarate + L-cysteine zwitterion <-> 3-mercaptopyruvate + glutamate(1-) | intracellular | 2.6.1.1 | Got1 [Dwil_GK21961] or Got2 [Dwil_GK24813] | -
MNXR31849_i: 3-Mercaptolactate:NAD+ oxidoreductase | H(+) + NADH(2-) + 3-mercaptopyruvate <-> NAD(+) + 3-Mercaptolactate | intracellular | 1.1.1.27 | LOC6640743 [Dwil_GK15970] or LOC6638782 [Dwil_GK17340] | -
MNXR10201_i: L-Methionine:oxygen oxidoreductase (deaminating) | H2O + dioxygen + L-methionine zwitterion <-> NH4(+) + hydrogen peroxide + 4-methylthio-2-oxobutanoate | intracellular | 1.4.3.2 | Tat [Dwil_GK20156] | -
MNXR57228_i: 1,2-dihydroxy-5-(methylthio)pent-1-en-3-one:oxygen oxidoreductase (formate-forming) | H(+) + 4-methylthio-2-oxobutanoate + formate <-> dioxygen + 1,2-dihydroxy-3-keto-5-methylthiopentene | intracellular | 1.13.11.54 | Adi1 [Dwil_GK17397] | -
MNXR60401_i: 1,2-dihydroxy-5-(methylthio)pent-1-en-3-one:oxygen oxidoreductase (formate- and CO-forming) | H(+) + dioxygen + 1,2-dihydroxy-3-keto-5-methylthiopentene <-> H(+) + 3-(methylthio)propionate + carbon monoxide(1+) + formate | intracellular | 1.13.11.53 | Adi1 [Dwil_GK17397] | -
MNXR57244_i: 2-hydroxy-5-(methylthio)-3-oxopent-1-enyl phosphate phosphohydrolase | H2O + 5-(methylsulfanyl)-2,3-dioxopentyl phosphate(2-) <-> H(+) + 1,2-dihydroxy-3-keto-5-methylthiopentene + phosphate | intracellular | 3.1.3.77, 3.1.3.87 | Enoph [Dwil_GK14286] | -
MNXR1352_i: L-Cysteine:oxygen oxidoreductase | H(+) + 3-sulfino-L-alanine <-> dioxygen + L-cysteine zwitterion | intracellular | 1.13.11.20 | LOC6640453 [Dwil_GK21356] | -
MNXR1358_i: L-cystathionine cysteine-lyase (deaminating; 2-oxobutanoate-forming) | H2O + L-cystathionine dizwitterion <-> NH4(+) + 2-oxobutanoate + L-cysteine zwitterion | intracellular | 4.4.1.1 | Cth [Dwil_GK19674] | -
MNXR32753_i: L-Cysteine hydrogen-sulfide-lyase (deaminating; pyruvate-forming) | H2O + L-cysteine zwitterion <-> H(+) + NH4(+) + pyruvate + hydrogen sulfide | intracellular | 4.1.99.1, 4.4.1.1, 4.4.1.8 | Cth [Dwil_GK19674] | -
MNXR1351_i: L-Cystine L-Cysteine-lyase (deaminating) | H2O + L-cystine zwitterion <-> NH4(+) + pyruvate + 3-disulfanyl-L-alanine zwitterion | intracellular | 4.4.1.1, 4.4.1.8 | Cth [Dwil_GK19674] | -
MNXR7613_i: 5-Methyltetrahydropteroyltri-L-glutamate:L-homocysteine S-methyltransferase | homocysteine zwitterion + 5-methyltetrahydropteroyltri-L-glutamate(4-) <-> tetrahydropteroyltri-L-glutamate(4-) + L-methionine zwitterion | intracellular | 2.1.1.14 | LOC6644154 [Dwil_GK24684] | -
MNXR3469_i: S-methyl-5-thio-D-ribulose-1-phosphate hydro-lyase | H2O + 5-(methylsulfanyl)-2,3-dioxopentyl phosphate(2-) <-> S-methyl-5-thio-D-ribulose 1-phosphate(2-) | intracellular | 4.2.1.109 | LOC6649120 [Dwil_GK25216] | -
MNXR3650_i: 5-Methylthio-5-deoxy-D-ribose-1-phosphate ketol-isomerase | S-methyl-5-thio-alpha-D-ribose 1-phosphate(2-) <-> S-methyl-5-thio-D-ribulose 1-phosphate(2-) | intracellular | 5.3.1.23 | LOC6649831 [Dwil_GK22419] | -
MNXR3639_i: S-methyl-5'-thioadenosine:phosphate S-methyl-5-thio-alpha-D-ribosyl-transferase | adenine + S-methyl-5-thio-alpha-D-ribose 1-phosphate(2-) <-> 5'-S-methyl-5'-thioadenosine + phosphate | intracellular | 2.4.2.28 | LOC6653063 [Dwil_GK15951] | -

Genes: LOC6648424, Cth, Tat, Adi1, LOC6649120, LOC6649831, LOC6653063, SpdS, Dwil_GK19329, Dwil_GK24062, Sam-S, AhcyL1, AhcyL2, Ahcy, LOC6644154, Enoph, Got1, Got2, LOC6640453, LOC6640743, LOC6638782, Sms